Organism: Fusobacterium animalis 11_3_2. Proteins placed by automatic annotation (unreviewed entries).

Sub-pathway: formate from pyruvate
Step 1 of 1: formate C-acetyltransferase (EC 2.3.1.54). Genes: HMPREF0401_01756 (F7L1N4)
  formate + acetyl-CoA = pyruvate + CoA [RHEA:11844]

Pathway: pyruvate fermentation (fermentation) in Fusobacterium animalis 11_3_2.
